Organism: Malus domestica
Source: PlantRegMap
Method: promoter scan with the factor's binding motif, no further support

Genes with the motif in their promoter (965):
MDP0000006479, MDP0000034165, MDP0000060869, MDP0000108646, MDP0000119019, MDP0000119341, MDP0000119418, MDP0000120287, MDP0000120332, MDP0000120376, MDP0000121200, MDP0000121754, MDP0000122458, MDP0000122856, MDP0000123467, MDP0000123712, MDP0000123724, MDP0000123749, MDP0000123845, MDP0000124066, MDP0000124391, MDP0000124716, MDP0000124963, MDP0000124985, MDP0000125735,
MDP0000126467, MDP0000126750, MDP0000127122, MDP0000127915, MDP0000127930, MDP0000128130, MDP0000128975, MDP0000129183, MDP0000129256, MDP0000129393, MDP0000130352, MDP0000130478, MDP0000130738, MDP0000130822, MDP0000130837, MDP0000131051, MDP0000132440, MDP0000132530, MDP0000132571, MDP0000133216, MDP0000134422, MDP0000134454, MDP0000134649, MDP0000135500, MDP0000136317,
MDP0000136412, MDP0000136519, MDP0000136803, MDP0000136847, MDP0000137552, MDP0000137590, MDP0000138668, MDP0000138902, MDP0000139028, MDP0000139203, MDP0000139594, MDP0000140112, MDP0000140204, MDP0000141454, MDP0000141544, MDP0000141896, MDP0000142251, MDP0000143000, MDP0000143473, MDP0000143502, MDP0000144348, MDP0000145246, MDP0000145937, MDP0000146006, MDP0000146214,
MDP0000146215, MDP0000147673, MDP0000147908, MDP0000148443, MDP0000148556, MDP0000148653, MDP0000148952, MDP0000149233, MDP0000149447, MDP0000149719, MDP0000149829, MDP0000149951, MDP0000150068, MDP0000150485, MDP0000151330, MDP0000151924, MDP0000151957, MDP0000152966, MDP0000153055, MDP0000153075, MDP0000153920, MDP0000154627, MDP0000154697, MDP0000154956, MDP0000155768,
MDP0000156852, MDP0000157072, MDP0000157374, MDP0000157421, MDP0000158013, MDP0000158370, MDP0000158709, MDP0000158718, MDP0000158765, MDP0000159035, MDP0000159973, MDP0000160242, MDP0000160406, MDP0000160506, MDP0000160572, MDP0000160705, MDP0000160706, MDP0000161248, MDP0000162981, MDP0000163479, MDP0000163558, MDP0000164105, MDP0000164359, MDP0000166141, MDP0000166956,
MDP0000166991, MDP0000167597, MDP0000168440, MDP0000168819, MDP0000169183, MDP0000169185, MDP0000170501, MDP0000170835, MDP0000172223, MDP0000172297, MDP0000172852, MDP0000173490, MDP0000173809, MDP0000173816, MDP0000174042, MDP0000174194, MDP0000174306, MDP0000174332, MDP0000174520, MDP0000174693, MDP0000175004, MDP0000175195, MDP0000175649, MDP0000175925, MDP0000176217,
MDP0000176426, MDP0000176574, MDP0000176615, MDP0000177018, MDP0000177089, MDP0000177291, MDP0000177828, MDP0000178042, MDP0000178304, MDP0000178624, MDP0000178930, MDP0000179107, MDP0000179178, MDP0000179411, MDP0000179760, MDP0000179781, MDP0000179897, MDP0000180963, MDP0000181063, MDP0000181139, MDP0000181360, MDP0000181481, MDP0000182253, MDP0000182339, MDP0000182886,
MDP0000183071, MDP0000183375, MDP0000183572, MDP0000183836, MDP0000184228, MDP0000184234, MDP0000184271, MDP0000184285, MDP0000184792, MDP0000184843, MDP0000185402, MDP0000185660, MDP0000186561, MDP0000186701, MDP0000187595, MDP0000188220, MDP0000188567, MDP0000189036, MDP0000189351, MDP0000189694, MDP0000189696, MDP0000190096, MDP0000190165, MDP0000192203, MDP0000192349,
MDP0000192723, MDP0000193176, MDP0000193568, MDP0000194046, MDP0000194211, MDP0000194305, MDP0000195032, MDP0000195773, MDP0000196322, MDP0000196616, MDP0000196640, MDP0000197466, MDP0000197799, MDP0000197826, MDP0000197828, MDP0000198547, MDP0000199004, MDP0000200336, MDP0000200696, MDP0000201342, MDP0000201481, MDP0000201594, MDP0000201831, MDP0000202435, MDP0000204508,
MDP0000204626, MDP0000204874, MDP0000205197, MDP0000205297, MDP0000206088, MDP0000206263, MDP0000206582, MDP0000206674, MDP0000207158, MDP0000207714, MDP0000207750, MDP0000208374, MDP0000208798, MDP0000209088, MDP0000209491, MDP0000211003, MDP0000211593, MDP0000211834, MDP0000212117, MDP0000212882, MDP0000213111, MDP0000213290, MDP0000213300, MDP0000214241, MDP0000214481,
MDP0000215328, MDP0000215590, MDP0000215758, MDP0000215992, MDP0000216321, MDP0000217213, MDP0000217214, MDP0000217314, MDP0000217651, MDP0000218041, MDP0000218527, MDP0000218579, MDP0000218802, MDP0000218940, MDP0000219229, MDP0000219363, MDP0000219819, MDP0000219907, MDP0000220902, MDP0000221133, MDP0000221259, MDP0000221328, MDP0000222401, MDP0000222997, MDP0000223831,
MDP0000224509, MDP0000224639, MDP0000225047, MDP0000225491, MDP0000225575, MDP0000225588, MDP0000225752, MDP0000226590, MDP0000226662, MDP0000227011, MDP0000227335, MDP0000227623, MDP0000227696, MDP0000227888, MDP0000228310, MDP0000228545, MDP0000229754, MDP0000231417, MDP0000231849, MDP0000231905, MDP0000231960, MDP0000232053, MDP0000232356, MDP0000232927, MDP0000233303,
MDP0000233355, MDP0000233474, MDP0000234335, MDP0000234501, MDP0000234766, MDP0000234861, MDP0000235068, MDP0000235195, MDP0000235468, MDP0000235843, MDP0000236157, MDP0000236253, MDP0000237387, MDP0000237467, MDP0000237939, MDP0000239500, MDP0000239885, MDP0000240115, MDP0000240686, MDP0000240858, MDP0000241091, MDP0000241549, MDP0000242487, MDP0000242583, MDP0000243004,
MDP0000243316, MDP0000244038, MDP0000244586, MDP0000244941, MDP0000245412, MDP0000247118, MDP0000247769, MDP0000247951, MDP0000248272, MDP0000248506, MDP0000248929, MDP0000249045, MDP0000249354, MDP0000249909, MDP0000250892, MDP0000251291, MDP0000251759, MDP0000251925, MDP0000252021, MDP0000252036, MDP0000252267, MDP0000252372, MDP0000252606, MDP0000252745, MDP0000252943,
MDP0000253044, MDP0000253239, MDP0000253526, MDP0000254288, MDP0000254388, MDP0000254741, MDP0000255017, MDP0000255023, MDP0000255780, MDP0000256569, MDP0000256961, MDP0000257529, MDP0000258032, MDP0000258744, MDP0000258752, MDP0000258854, MDP0000258871, MDP0000259250, MDP0000259524, MDP0000259719, MDP0000260362, MDP0000260646, MDP0000261171, MDP0000262620, MDP0000263024,
MDP0000263111, MDP0000263640, MDP0000264230, MDP0000264683, MDP0000264694, MDP0000264773, MDP0000264903, MDP0000265131, MDP0000265293, MDP0000265644, MDP0000265685, MDP0000266144, MDP0000266193, MDP0000266198, MDP0000266472, MDP0000266617, MDP0000267428, MDP0000268165, MDP0000268960, MDP0000269347, MDP0000270091, MDP0000270727, MDP0000271346, MDP0000271605, MDP0000272044,
MDP0000272058, MDP0000272128, MDP0000272433, MDP0000272528, MDP0000273852, MDP0000273999, MDP0000274205, MDP0000274330, MDP0000274475, MDP0000274517, MDP0000274568, MDP0000274834, MDP0000274908, MDP0000278621, MDP0000278787, MDP0000279024, MDP0000279039, MDP0000279398, MDP0000279838, MDP0000279951, MDP0000280260, MDP0000281095, MDP0000281359, MDP0000281784, MDP0000282452,
MDP0000282462, MDP0000282889, MDP0000283067, MDP0000283164, MDP0000283350, MDP0000283470, MDP0000283652, MDP0000283705, MDP0000284047, MDP0000284297, MDP0000284712, MDP0000284965, MDP0000285022, MDP0000285029, MDP0000285078, MDP0000285277, MDP0000285463, MDP0000285642, MDP0000285658, MDP0000286190, MDP0000286256, MDP0000286322, MDP0000286399, MDP0000286463, MDP0000286637,
MDP0000286698, MDP0000286786, MDP0000286915, MDP0000287311, MDP0000287697, MDP0000288567, MDP0000288702, MDP0000289068, MDP0000289149, MDP0000289322, MDP0000289413, MDP0000289448, MDP0000289488, MDP0000289515, MDP0000289703, MDP0000290585, MDP0000291309, MDP0000291591, MDP0000291654, MDP0000291848, MDP0000292400, MDP0000292564, MDP0000292734, MDP0000293126, MDP0000293214,
MDP0000293701, MDP0000293828, MDP0000293974, MDP0000294210, MDP0000294331, MDP0000294967, MDP0000295142, MDP0000295590, MDP0000295662, MDP0000296508, MDP0000296516, MDP0000297304, MDP0000297331, MDP0000297720, MDP0000298277, MDP0000298511, MDP0000298601, MDP0000298680, MDP0000298788, MDP0000299518, MDP0000300320, MDP0000300402, MDP0000300452, MDP0000300454, MDP0000300760,
MDP0000300825, MDP0000301199, MDP0000301320, MDP0000301523, MDP0000301545, MDP0000301994, MDP0000302073, MDP0000302321, MDP0000302461, MDP0000302683, MDP0000303096, MDP0000303333, MDP0000303379, MDP0000304236, MDP0000304431, MDP0000304577, MDP0000304705, MDP0000304769, MDP0000305507, MDP0000305723, MDP0000305946, MDP0000306444, MDP0000306852, MDP0000308113, MDP0000308201,
MDP0000308779, MDP0000308837, MDP0000309014, MDP0000309776, MDP0000309960, MDP0000310247, MDP0000310283, MDP0000310487, MDP0000310638, MDP0000310700, MDP0000310978, MDP0000311107, MDP0000311492, MDP0000311548, MDP0000312617, MDP0000312701, MDP0000312758, MDP0000313254, MDP0000313521, MDP0000313689, MDP0000313741, MDP0000313789, MDP0000314267, MDP0000314577, MDP0000314627,
MDP0000315038, MDP0000315338, MDP0000315450, MDP0000315588, MDP0000315998, MDP0000316182, MDP0000316225, MDP0000316274, MDP0000316472, MDP0000316600, MDP0000316664, MDP0000317009, MDP0000317237, MDP0000317775, MDP0000318079, MDP0000318530, MDP0000318859, MDP0000319120, MDP0000319404, MDP0000319405, MDP0000320283, MDP0000320866, MDP0000320870, MDP0000320993, MDP0000321409,
MDP0000321461, MDP0000321700, MDP0000321862, MDP0000321938, MDP0000322329, MDP0000322348, MDP0000323425, MDP0000324662, MDP0000325101, MDP0000326576, MDP0000327940, MDP0000329966, MDP0000330970, MDP0000332383, MDP0000333129, MDP0000333135, MDP0000333250, MDP0000335906, MDP0000336261, MDP0000336268, MDP0000341311, MDP0000344978, MDP0000346392, MDP0000346692, MDP0000347080,
MDP0000347092, MDP0000349606, MDP0000349718, MDP0000351138, MDP0000351383, MDP0000351976, MDP0000352520, MDP0000352731, MDP0000352921, MDP0000354135, MDP0000354313, MDP0000354570, MDP0000354591, MDP0000356376, MDP0000356964, MDP0000357987, MDP0000358089, MDP0000358385, MDP0000359122, MDP0000359370, MDP0000359928, MDP0000359974, MDP0000360169, MDP0000360414, MDP0000361157,
MDP0000361590, MDP0000362923, MDP0000364850, MDP0000365444, MDP0000366404, MDP0000366807, MDP0000366906, MDP0000368415, MDP0000368496, MDP0000368503, MDP0000368540, MDP0000369242, MDP0000369264, MDP0000371204, MDP0000372527, MDP0000374183, MDP0000375895, MDP0000376664, MDP0000377058, MDP0000378491, MDP0000378894, MDP0000379904, MDP0000380032, MDP0000382467, MDP0000383372,
MDP0000384884, MDP0000385223, MDP0000385376, MDP0000385622, MDP0000388222, MDP0000390650, MDP0000392043, MDP0000397579, MDP0000402013, MDP0000403352, MDP0000405003, MDP0000405563, MDP0000406918, MDP0000409471, MDP0000413387, MDP0000419001, MDP0000419194, MDP0000419318, MDP0000420578, MDP0000425375, MDP0000429215, MDP0000429775, MDP0000433049, MDP0000435396, MDP0000437590,
MDP0000437996, MDP0000440622, MDP0000440796, MDP0000447214, MDP0000447774, MDP0000448256, MDP0000451172, MDP0000452585, MDP0000453276, MDP0000453383, MDP0000459824, MDP0000459828, MDP0000461154, MDP0000462413, MDP0000464150, MDP0000465139, MDP0000469193, MDP0000469664, MDP0000471697, MDP0000472095, MDP0000472176, MDP0000473750, MDP0000475345, MDP0000475741, MDP0000479140,
MDP0000479966, MDP0000480581, MDP0000481774, MDP0000482850, MDP0000483718, MDP0000484601, MDP0000484742, MDP0000491593, MDP0000492501, MDP0000492982, MDP0000495793, MDP0000499049, MDP0000499192, MDP0000499193, MDP0000504505, MDP0000507674, MDP0000512175, MDP0000512745, MDP0000515024, MDP0000515855, MDP0000515871, MDP0000516587, MDP0000518885, MDP0000519069, MDP0000519674,
MDP0000520325, MDP0000520482, MDP0000520929, MDP0000522950, MDP0000523997, MDP0000526864, MDP0000527679, MDP0000527687, MDP0000528429, MDP0000529388, MDP0000529420, MDP0000529471, MDP0000532563, MDP0000534647, MDP0000535151, MDP0000537798, MDP0000539269, MDP0000542322, MDP0000543394, MDP0000546673, MDP0000549344, MDP0000550069, MDP0000550728, MDP0000552855, MDP0000553864,
MDP0000555376, MDP0000557136, MDP0000558318, MDP0000558916, MDP0000560112, MDP0000561022, MDP0000561265, MDP0000567381, MDP0000568125, MDP0000569128, MDP0000575076, MDP0000576390, MDP0000578709, MDP0000579198, MDP0000580644, MDP0000581549, MDP0000585111, MDP0000593249, MDP0000595826, MDP0000595941, MDP0000599367, MDP0000601117, MDP0000601481, MDP0000602553, MDP0000604117,
MDP0000606495, MDP0000606869, MDP0000607488, MDP0000607705, MDP0000608701, MDP0000613462, MDP0000614959, MDP0000615656, MDP0000617020, MDP0000619608, MDP0000619662, MDP0000619821, MDP0000630247, MDP0000630768, MDP0000631129, MDP0000634668, MDP0000636593, MDP0000636971, MDP0000641053, MDP0000642578, MDP0000654267, MDP0000657423, MDP0000657852, MDP0000658667, MDP0000661925,
MDP0000664773, MDP0000668869, MDP0000670387, MDP0000671636, MDP0000673491, MDP0000674666, MDP0000674719, MDP0000678372, MDP0000680670, MDP0000682213, MDP0000682471, MDP0000683515, MDP0000685311, MDP0000690113, MDP0000691623, MDP0000691733, MDP0000692633, MDP0000692845, MDP0000694318, MDP0000695359, MDP0000697836, MDP0000703206, MDP0000704324, MDP0000706980, MDP0000710113,
MDP0000712270, MDP0000715379, MDP0000717472, MDP0000718271, MDP0000722273, MDP0000723984, MDP0000724699, MDP0000724767, MDP0000729751, MDP0000730630, MDP0000732713, MDP0000733157, MDP0000733884, MDP0000734325, MDP0000737171, MDP0000739776, MDP0000744586, MDP0000745145, MDP0000748813, MDP0000755938, MDP0000756176, MDP0000757379, MDP0000763350, MDP0000763957, MDP0000764903,
MDP0000765219, MDP0000766241, MDP0000767961, MDP0000768258, MDP0000768644, MDP0000771934, MDP0000774112, MDP0000775472, MDP0000777575, MDP0000781442, MDP0000784035, MDP0000784121, MDP0000784332, MDP0000786621, MDP0000787991, MDP0000788690, MDP0000796282, MDP0000798184, MDP0000800338, MDP0000802997, MDP0000804078, MDP0000804081, MDP0000807232, MDP0000808802, MDP0000809408,
MDP0000810939, MDP0000811202, MDP0000813129, MDP0000815554, MDP0000817203, MDP0000818500, MDP0000818543, MDP0000819026, MDP0000822986, MDP0000824440, MDP0000830076, MDP0000842809, MDP0000843352, MDP0000845124, MDP0000846907, MDP0000847090, MDP0000848210, MDP0000854608, MDP0000855100, MDP0000857857, MDP0000858371, MDP0000859325, MDP0000860563, MDP0000866773, MDP0000868063,
MDP0000868570, MDP0000870722, MDP0000871880, MDP0000872903, MDP0000873257, MDP0000875729, MDP0000876630, MDP0000879238, MDP0000880401, MDP0000880799, MDP0000881442, MDP0000881763, MDP0000882505, MDP0000883367, MDP0000884147, MDP0000885057, MDP0000885802, MDP0000887949, MDP0000889191, MDP0000889408, MDP0000891349, MDP0000892057, MDP0000893422, MDP0000893506, MDP0000893990,
MDP0000894031, MDP0000898242, MDP0000898296, MDP0000899854, MDP0000902050, MDP0000904071, MDP0000904420, MDP0000906336, MDP0000907631, MDP0000908053, MDP0000910818, MDP0000911626, MDP0000913123, MDP0000917709, MDP0000918407, MDP0000918616, MDP0000920615, MDP0000921612, MDP0000922120, MDP0000926667, MDP0000926697, MDP0000927151, MDP0000927251, MDP0000928106, MDP0000928608,
MDP0000928616, MDP0000929243, MDP0000929259, MDP0000930034, MDP0000932036, MDP0000932456, MDP0000932563, MDP0000933110, MDP0000935082, MDP0000935832, MDP0000935883, MDP0000937662, MDP0000938309, MDP0000946614, MDP0000951822

Regulon: MDP0000309680 targets
